S-adenosylmethioninamine biosynthesis in Variimorphobacter saccharofermentans

Class: Amine and polyamine biosynthesis. Proteins placed by automatic annotation (unreviewed entries).

Sub-pathway: S-adenosylmethioninamine from S-adenosyl-L-methionine
Step 1 of 1: adenosylmethionine decarboxylase (EC 4.1.1.50). Genes: speD (H0486_09190, A0A839K1H5)
  S-adenosyl-L-methionine + H(+) = S-adenosyl 3-(methylsulfanyl)propylamine + CO2 [RHEA:15981]
